Histidine metabolism in Providencia stuartii MRSN 2154
Subsystem of AGORA2 Providencia stuartii MRSN 2154, a genome-scale metabolic model of Providencia stuartii MRSN 2154, version 2.01. It holds 19 reactions and 29 genes.
Reactions are grouped by the subsystem they have in other AGORA2 strains.

1. ATP phosphoribosyltransferase, EC 2.4.2.17
   ATP + 5-Phospho-alpha-D-ribose 1-diphosphate => Diphosphate + 1-(5-Phosphoribosyl)-ATP  (cytoplasm)
   Genes: 1157951.4.3286_1.peg

2. phosphoribosyl-ATP pyrophosphatase, EC 3.6.1.31
   Water + 1-(5-Phosphoribosyl)-ATP => proton + Diphosphate + 1-(5-Phosphoribosyl)-AMP  (cytoplasm)
   Genes: 1157951.4.3279_5_4.peg

3. phosphoribosyl-AMP cyclohydrolase, EC 3.5.4.19
   Water + 1-(5-Phosphoribosyl)-AMP => 1-(5-Phosphoribosyl)-5-[(5-phosphoribosylamino)methylideneamino]imidazole-4-carboxamide  (cytoplasm)
   Genes: 1157951.4.3279_5_4.peg

4. 1-(5-phosphoribosyl)-5-[(5-phosphoribosylamino)methylideneamino)imidazole-4-carboxamide isomerase, EC 5.3.1.16
   1-(5-Phosphoribosyl)-5-[(5-phosphoribosylamino)methylideneamino]imidazole-4-carboxamide <=> 5-[(5-phospho-1-deoxyribulos-1-ylamino)methylideneamino]-1-(5-phosphoribosyl)imidazole-4-carboxamide  (cytoplasm)
   Genes: 1157951.4.3281_6.peg

5. Imidazole-glycerol-3-phosphate synthase, EC 2.4.2.-
   L-glutamine + 5-[(5-phospho-1-deoxyribulos-1-ylamino)methylideneamino]-1-(5-phosphoribosyl)imidazole-4-carboxamide => 5-Amino-1-(5-Phospho-D-ribosyl)imidazole-4-carboxamide + D-erythro-1-(Imidazol-4-yl)glycerol 3-phosphate + L-glutamate + proton  (cytoplasm)
   Genes: 1157951.4.3282_7.peg

6. imidazoleglycerol-phosphate dehydratase, EC 4.2.1.19
   D-erythro-1-(Imidazol-4-yl)glycerol 3-phosphate => Water + 3-(Imidazol-4-yl)-2-oxopropyl phosphate  (cytoplasm)
   Genes: 1157951.4.3283_11_8.peg

7. Histidinol-phosphate aminotransferase (EC 2.6.1.9)
   2-Oxoglutarate + L-Histidinol phosphate <=> L-glutamate + 3-(Imidazol-4-yl)-2-oxopropyl phosphate  (cytoplasm)
   Genes: 1157951.4.3284_9.peg

8. histidinol-phosphatase, EC 3.1.3.15
   Water + L-Histidinol phosphate => L-Histidinol + hydrogenphosphate  (cytoplasm)
   Genes: 1157951.4.1591_12.peg or 1157951.4.3283_11_8.peg

9. histidinol dehydrogenase, EC 1.1.1.23
   Water + L-Histidinol + 2 Nicotinamide adenine dinucleotide => 3 proton + L-histidine + 2 Nicotinamide adenine dinucleotide - reduced  (cytoplasm)
   Genes: 1157951.4.3285_15.peg

10. Histidase, EC 4.3.1.3
   L-histidine => Ammonium + Urocanate  (cytoplasm)
   Genes: S70_RS02580 or hutH [WP_014656288.1]

11. Urocanase, EC 4.2.1.49
   Water + Urocanate => 4-Imidazolone-5-propanoate  (cytoplasm)
   Genes: S70_RS02585 or WP_014656289.1 or S70_RS13485 or hutU [WP_014657537.1]

12. Imidazolonepropionase, EC 3.5.2.7
   4-Imidazolone-5-propanoate + Water => N-Formimidoyl-L-glutamate + proton  (cytoplasm)
   Genes: hutI [WP_014656290.1] or S70_RS02595

13. formimidoylglutamase, EC 3.5.3.8
   N-Formimidoyl-L-glutamate + Water + proton => Formamide + L-glutamate  (cytoplasm)
   Genes: S70_RS03130 or S70_RS08340

14. Histidine Decarboxylase, EC 4.1.1.22, 4.1.1.28
   proton + L-histidine => Carbon dioxide + Histamine  (cytoplasm)
   Genes: S70_RS10945 or ppc [WP_014657257.1]

15. L-histidinol:NAD+ oxidoreductase
   L-Histidinol + Nicotinamide adenine dinucleotide <=> proton + L-Histidinal + Nicotinamide adenine dinucleotide - reduced  (cytoplasm)
   Genes: S70_RS16005 or hisD [WP_004918012.1] or S70_RS16005 or hisD [WP_004918012.1]

16. L-histidinal:NAD+ oxidoreductase
   Water + L-Histidinal + Nicotinamide adenine dinucleotide => 2 proton + L-histidine + Nicotinamide adenine dinucleotide - reduced  (cytoplasm)
   Genes: hisD [WP_004918012.1] or S70_RS16005 or hisD [WP_004918012.1] or S70_RS16005

17. Imidazole Acetaldeyde Dehydrogenase, EC 1.2.1.3
   Water + imidazole-4-acetaldehyde + Nicotinamide adenine dinucleotide => 2 proton + imidazol-4-ylacetate + Nicotinamide adenine dinucleotide - reduced  (cytoplasm)
   Genes: VQ573_RS02870 [WP_004926533.1] or S70_RS19670 or WP_014658162.1 or gapA [WP_004920333.1] or S70_RS18585

18. iad[c] amidohydrolase, EC 3.5.1.4
   Water + Indole-3-acetamide => indole-3-acetate + Ammonium  (cytoplasm)
   Genes: S70_RS17355

19. N-Formyl-L-aspartate amidohydrolase
   Water + N-Formyl-L-aspartate <=> L-aspartate + Formate  (cytoplasm)
   Genes: S70_RS00705

Genes: 1157951.4.3286_1.peg, S70_RS03130, S70_RS08340, S70_RS02580, hutH, S70_RS10945, ppc, 1157951.4.3285_15.peg, S70_RS16005, hisD, 1157951.4.1591_12.peg, 1157951.4.3283_11_8.peg, 1157951.4.3284_9.peg, 1157951.4.3282_7.peg, VQ573_RS02870, S70_RS19670, WP_014658162.1, gapA, S70_RS18585, S70_RS17355, hutI, S70_RS02595, S70_RS00705, 1157951.4.3279_5_4.peg, 1157951.4.3281_6.peg, S70_RS02585, WP_014656289.1, S70_RS13485, hutU